Organism: Epilithonimonas hungarica. Proteins placed by automatic annotation (unreviewed entries).

Sub-pathway: 2-hydroxy-3-oxobutyl phosphate from D-ribulose 5-phosphate
Step 1 of 1: 3,4-dihydroxy-2-butanone-4-phosphate synthase (EC 4.1.99.12). Genes: ribB (SAMN05421825_3480, A0A1G7V0E5)
  D-ribulose 5-phosphate = (2S)-2-hydroxy-3-oxobutyl phosphate + formate + H(+) [RHEA:18457]

Sub-pathway: 5-amino-6-(D-ribitylamino)uracil from GTP
Step 1 of 4: GTP cyclohydrolase II (EC 3.5.4.25). Genes: ribA (SAMN05421825_3501, A0A1G7V303)
  GTP + 4 H2O = 2,5-diamino-6-hydroxy-4-(5-phosphoribosylamino)-pyrimidine + formate + 2 phosphate + 3 H(+) [RHEA:23704]
Step 2 of 4: diaminohydroxyphosphoribosylaminopyrimidine deaminase (EC 3.5.4.26); 5-amino-6-(5-phosphoribosylamino)uracil reductase (EC 1.1.1.193). Genes: SAMN05421825_1603 (A0A1G7LUF0)
  2,5-diamino-6-hydroxy-4-(5-phosphoribosylamino)-pyrimidine + H2O + H(+) = 5-amino-6-(5-phospho-D-ribosylamino)uracil + NH4(+) [RHEA:21868]
  5-amino-6-(5-phospho-D-ribitylamino)uracil + NADP(+) = 5-amino-6-(5-phospho-D-ribosylamino)uracil + NADPH + H(+) [RHEA:17845]

Sub-pathway: riboflavin from 2-hydroxy-3-oxobutyl phosphate and 5-amino-6-(D-ribitylamino)uracil
Step 1 of 2: 6,7-dimethyl-8-ribityllumazine synthase (EC 2.5.1.78). Genes: ribH (SAMN05421825_0376, A0A1G7G8P6)
  (2S)-2-hydroxy-3-oxobutyl phosphate + 5-amino-6-(D-ribitylamino)uracil = 6,7-dimethyl-8-(1-D-ribityl)lumazine + phosphate + 2 H2O + H(+) [RHEA:26152]

Pathway: riboflavin biosynthesis (cofactor biosynthesis) in Epilithonimonas hungarica.
